Pathway: Aminobenzoate degradation - Aminithiophilus ramosus
KEGG pathway aram00627
Organism: Aminithiophilus ramosus (Prokaryotes > Bacteria > Synergistota > Aminithiophilus)
Derived from the reference map by orthology, which does not show that the pathway is active here.
Class: Metabolism > Xenobiotics biodegradation and metabolism

Reactions:
- Benzamide => Benzoate. Benzamide + H2O <=> Benzoate + Ammonia (R05590, EC 3.5.1.4). Catalysed by amidase: KAR29_11205, KAR29_03860.
- 3-Hydroxy-5-oxohexanoate => 3-Hydroxy-5-oxohexanoyl-CoA. 3-Hydroxy-5-oxohexanoate + Acetyl-CoA <=> 3-Hydroxy-5-oxohexanoyl-CoA + Acetate (R07832, EC 2.8.3.8). Catalysed by acetate CoA/acetoacetate CoA-transferase alpha subunit: KAR29_08470; acetate CoA/acetoacetate CoA-transferase beta subunit: KAR29_08465.
